MapMan bin: Protein biosynthesis > organelle machinery > mitochondrial ribosome > small ribosomal subunit proteome > component mtRPS7
Species: Cardamine hirsuta
Database: MapMan bin assignment (PLAZA 5.0)
Identifier: 17.7.1.2.6
Parent bin: Protein biosynthesis > organelle machinery > mitochondrial ribosome > small ribosomal subunit proteome

Genes assigned to this bin (1):
- CARHR283470
